Organism: Ceratophyllum demersum
Source: MapMan bin assignment (PLAZA 5.0)

Genes assigned to this bin (2):
- CDE08G1656
- CDE02G4367

MapMan bin: Vesicle trafficking > post-Golgi trafficking > clathrin coated vesicle (CCV) machinery > AP-2 cargo adaptor complex > large subunit beta (AP1/2B)
Identifier: 22.3.1.3.2
Parent bin: Vesicle trafficking > post-Golgi trafficking > clathrin coated vesicle (CCV) machinery > AP-2 cargo adaptor complex
